Pyruvate metabolism - Nitrobacter vulgaris MLSD-S22
KEGG pathway nvb00620
Organism: Nitrobacter vulgaris MLSD-S22
The steps and any description are KEGG's general ones. This genome's genes are matched to them by orthology.
Only part of this genome's gene assignments is listed here.
Class: Metabolism > Carbohydrate metabolism

[Reactions]
- Enzyme N6-(dihydrolipoyl)lysine <=> Enzyme N6-(lipoyl)lysine. Enzyme N6-(dihydrolipoyl)lysine + NAD+ <=> Enzyme N6-(lipoyl)lysine + NADH + H+ (R07618, EC 1.8.1.4). Catalysed by dihydrolipoyl dehydrogenase: lpdA (ACS5HD_06865), lpdA (ACS5HD_14860).
- Pyruvate <=> Phosphoenolpyruvate. ATP + Pyruvate + Orthophosphate <=> AMP + Phosphoenolpyruvate + Diphosphate (R00206, EC 2.7.9.1). Catalysed by pyruvate, orthophosphate dikinase: ppdK (ACS5HD_19830).
- Phosphoenolpyruvate => Pyruvate. ATP + Pyruvate <=> ADP + Phosphoenolpyruvate (R00200, EC 2.7.1.40). Catalysed by pyruvate kinase: pyk (ACS5HD_10190).
- Acetate <=> Acetyl adenylate. ATP + Acetate <=> Diphosphate + Acetyl adenylate (R00316, EC 6.2.1.1). Catalysed by acetyl-CoA synthetase: acs (ACS5HD_06960).
- Acetyl adenylate <=> Acetyl-CoA. Acetyl adenylate + CoA <=> AMP + Acetyl-CoA (R00236, EC 6.2.1.1). Catalysed by acetyl-CoA synthetase: acs.
- Acetyl-CoA => Malonyl-CoA. ATP + Acetyl-CoA + HCO3- <=> ADP + Orthophosphate + Malonyl-CoA (R00742, EC 6.4.1.2). Catalysed by acetyl-CoA carboxylase, biotin carboxylase subunit: accC (ACS5HD_14395); acetyl-CoA carboxylase carboxyl transferase subunit beta: accD (ACS5HD_04520).
- Phosphoenolpyruvate => Pyruvate. Nucleoside triphosphate + Pyruvate <=> NDP + Phosphoenolpyruvate (R02320, EC 2.7.1.40). Catalysed by pyruvate kinase: pyk.
